Estrogen biosynthesis

Organism: Danio rerio
Source: Reactome R-DRE-193144; GO: estrogen biosynthetic process (GO:0006703)

Inferred computationally, by protein orthology, from the curated human pathway; names of forms and residue numbers follow that pathway's proteins.

PMID: 15583024

Part of: Metabolism of steroid hormones

Steps, following the curated links (steps without a link are placed after those that make their inputs):

Reaction 1: CYP19A1 hydroxylates ANDST to E1
Inputs: ANDST + 3 NADPH + 4 H+ + 3 O2
Outputs: E1 + 3 NADP+ + 4 H+ + HCOOH + 4 H2O
Takes place in: cytosol
Enzyme or catalyst: CYP19A1 (cyp19a1a) [endoplasmic reticulum membrane], steroid hydroxylase activity
Where:
  ANDST = androst-4-ene-3,17-dione
  E1 = estrone
  HCOOH = formate
PMID: 2171939, 8076586
Follows, from another pathway: DHA isomerizes to 4-Androstene3,17-dione (in Androgen biosynthesis); CYP17A1 cleaves 17aHPROG to ANDST (in Androgen biosynthesis)
Followed by: step 2

Reaction 2: HSD17B1 hydrogenates E1 to EST17b
Inputs: E1 + NADPH + H+
Outputs: NADP+ + EST17b
Takes place in: cytosol
Enzyme or catalyst: HSD17B1 dimer, estradiol 17-beta-dehydrogenase [NAD(P)+] activity (EC 1.1.1.62)
Where:
  EST17b = 17beta-estradiol
  HSD17B1 dimer = complex of 2 hsd17b1
PMID: 19027824

Reaction 3: CYP19A1 hydroxylates TEST to EST17b
Inputs: NADPH + TEST + H+ + O2
Outputs: NADP+ + EST17b + HCOOH + H2O
Takes place in: cytosol
Enzyme or catalyst: CYP19A1 (cyp19a1a) [endoplasmic reticulum membrane], steroid hydroxylase activity
Where:
  TEST = testosterone
PMID: 2171939, 8076586
Follows, from another pathway: HSD17B3-like proteins reducde ANDST to TEST (in Androgen biosynthesis)
Followed by: step 5

Reaction 4: AKR1B15 reduces EST17b to E1
Inputs: EST17b + NADP+
Outputs: E1 + H+ + NADPH
Takes place in: mitochondrial matrix
Enzyme or catalyst: Homologues of AKR1B15, estradiol 17-beta-dehydrogenase [NAD(P)+] activity (EC 1.1.1.62)
Where:
  Homologues of AKR1B15 = any of AKR1B15 (akr1b1.2), AKR1B15 (akr1b1.1)
PMID: 25577493

Reaction 5: HSD17B14 tetramer oxidises estradiol (EST17b) to estrone (E1)
Inputs: NADP+ + EST17b
Outputs: E1 + NADPH + H+
Takes place in: cytosol
Enzyme or catalyst: HSD17B14 tetramer, estradiol 17-beta-dehydrogenase [NAD(P)+] activity (EC 1.1.1.62)
Where:
  HSD17B14 tetramer = complex of 4 hsd17b14
PMID: 22792371, 17067289

Reaction 6: CYP19A1 binds Aromatase inhibitors
Inputs: CYP19A1 (cyp19a1a) [endoplasmic reticulum membrane] + Aromatase inhibitors [cytosol]
Outputs: CYP19A1:Aromatase inhibitors [endoplasmic reticulum membrane]
Where:
  Aromatase inhibitors = any of letrozole, anastrozole, exemestane, aminoglutethimide, testolactone, fadrozole
  letrozole = letrozole [Guide to Pharmacology:5209]
  anastrozole = anastrozole [Guide to Pharmacology:5137]
  exemestane = exemestane [Guide to Pharmacology:7073]
  aminoglutethimide = aminoglutethimide [Guide to Pharmacology:7054]
  testolactone = testolactone [Guide to Pharmacology:7303]
  fadrozole = fadrozole [Guide to Pharmacology:8311]
  CYP19A1:Aromatase inhibitors = complex of CYP19A1 (cyp19a1a), Aromatase inhibitors
PMID: 11895893, 1825337, 2149502, 16332571, 21335088, 7336466, 12404296

Genes (5): akr1b1.1, akr1b1.2, cyp19a1a, hsd17b1, hsd17b14